EMBL GEMs Neisseria zoodegmatis DSM 21643: Fatty Acid Metabolism
Organism: Neisseria zoodegmatis DSM 21643
4 reactions.
The model file names no subsystems; reactions are grouped by the subsystem or pathway that their identifiers have in BiGG, VMH, KEGG or MetaCyc, so a group may be only a fragment of its pathway.

1. FAO10
   ATP + 9 CoA + 7 FAD + 8 H2O + 8 NAD+ + Octadecenoate (n-C18:1) => 9 Acetyl-CoA + AMP + 7 FADH2 + 8 H+ + 8 NADH + Diphosphate  (cytosol)

2. FAO11
   ATP + 8 CoA + 6 FAD + 7 H2O + Hexadecenoate (n-C16:1) + 7 NAD+ => 8 Acetyl-CoA + AMP + 6 FADH2 + 7 H+ + 7 NADH + Diphosphate  (cytosol)

3. Fatty acid oxidation (octadecanoate)
   ATP + 9 CoA + 8 FAD + 8 H2O + 8 NAD+ + Octadecanoate (n-C18:0) => 9 Acetyl-CoA + AMP + 8 FADH2 + 8 H+ + 8 NADH + Diphosphate  (cytosol)

4. PLCD
   H2O + Phosphatidyl 1D myo inositol => 1,2-Diacyl-sn-glycerol (dihexadecanoyl, n-C16:0) + H+ + 1D-myo-Inositol 1-phosphate  (cytosol)